Organism: Mus musculus (translated from human by orthology)
Evidence: text mining, prediction, high-throughput screens or automatic expansion of pathway diagrams; not curated as such by hand

Text-mined or predicted regulation:
Gsk3b (Glycogen synthase kinase-3 beta) acts on [this gene product] [NetworKIN; PMID 17570479]
Transcription factors without a cited paper, each regulates transcription of [this gene product]: Ctcf, Foxa1, Foxp1, Stat1 [PAZAR, DoRothEA confidence D]

Target: Nudt10
Identifier: P0C027
Protein name: Diphosphoinositol polyphosphate phosphohydrolase 3-alpha